TRNA-queuosine biosynthesis in Solibacillus isronensis B3W22

Class: tRNA modification. Proteins placed by automatic annotation (unreviewed entries).

Member: tRNA-guanosine(34) preQ1 transglycosylase (EC 2.4.2.29). Genes: tgt (B857_01467, K1KTM6)
  7-aminomethyl-7-carbaguanine + guanosine(34) in tRNA = 7-aminomethyl-7-carbaguanosine(34) in tRNA + guanine [RHEA:24104]
Member: S-adenosylmethionine:tRNA ribosyltransferase-isomerase (EC 2.4.99.17). Genes: queA (B857_01466, K1KP15)
  7-aminomethyl-7-carbaguanosine(34) in tRNA + S-adenosyl-L-methionine = epoxyqueuosine(34) in tRNA + adenine + L-methionine + 2 H(+) [RHEA:32155]
